Organism: Chinchilla lanigera
Source: Rat Genome Database Pathway Ontology annotations
Evidence codes: ISO sequence orthology

Genes annotated directly (4):
- Hmox1 (heme oxygenase 1): ISO PMID:16830363
- Lox (lysyl oxidase): ISO PMID:24127
- Sod1 (superoxide dismutase 1): ISO PMID:16716903
- Sod2 (superoxide dismutase 2): ISO PMID:16716903

Pathway: hypertension pathway
Hypertension, high arterial blood pressure: various criteria for its threshold have been suggested, ranging from 140 mm Hg systolic and 90 mm Hg diastolic to as high as 200 mm Hg systolic and 110 mm Hg diastolic. Hypertension may have no known cause (essential or idiopathic h.) or be associated with other primary diseases (secondary h.).
Identifier: PW:0000021
Parent terms: is a cardiovascular system disease pathway
